Organism: Lutibaculum baratangense AMV1. Proteins placed by automatic annotation (unreviewed entries).

Sub-pathway: N-formimidoyl-L-glutamate from L-histidine
Step 1 of 3: histidine ammonia-lyase (EC 4.3.1.3). Genes: hutH (N177_2775, V4RKP4)
  L-histidine = trans-urocanate + NH4(+) [RHEA:21232]
Step 2 of 3: urocanate hydratase (EC 4.2.1.49). Genes: hutU (N177_2776, V4RCD6)
  4-imidazolone-5-propanoate = trans-urocanate + H2O [RHEA:13101]
Step 3 of 3: imidazolonepropionase (EC 3.5.2.7). Genes: hutI (N177_2774, V4REM0)
  4-imidazolone-5-propanoate + H2O = N-formimidoyl-L-glutamate [RHEA:23660]

Pathway: L-histidine degradation into L-glutamate (amino-acid degradation) in Lutibaculum baratangense AMV1.
